Organism: Phaeovulum vinaykumarii. Proteins placed by automatic annotation (unreviewed entries).

Sub-pathway: L-cysteine from L-serine
Step 1 of 2: serine O-acetyltransferase (EC 2.3.1.30). Genes: SAMN05421795_10182 (A0A1N7JK03)
  L-serine + acetyl-CoA = O-acetyl-L-serine + CoA [RHEA:24560]
Step 2 of 2: cysteine synthase (EC 2.5.1.47). Genes: SAMN05421795_104220 (A0A1N7LX41)
  O-acetyl-L-serine + hydrogen sulfide = L-cysteine + acetate [RHEA:14829]

Pathway: L-cysteine biosynthesis (amino-acid biosynthesis) in Phaeovulum vinaykumarii.
